Secondary metabolism > terpenoids > carotenoid biosynthesis > carotenes > lycopene epsilon cyclase (LCY-e)
Solanum lycopersicum, MapMan bin assignment (MapMan store resource 539)

Identifier: 9.1.6.1.5
Parent bin: Secondary metabolism > terpenoids > carotenoid biosynthesis > carotenes

Genes assigned to this bin (1):
- CrtL-e-1 (lycopene epsilon-cyclase)
